Limonene and pinene degradation - Sphingobium amiense
KEGG pathway sami00903
Organism: Sphingobium amiense (Prokaryotes > Bacteria > Alphaproteobacteria > Sphingobium)
Genes are placed on KEGG's reference pathway by orthology. The organism may not use every step.
Class: Metabolism > Metabolism of terpenoids and polyketides

## Reactions
Perillyl aldehyde => Perillic acid. Perillyl aldehyde + H2O + NAD+ <=> Perillic acid + NADH + H+ (R06366, EC 1.2.1.3). Catalysed by aldehyde dehydrogenase (NAD+): SAMIE_1019030, SAMIE_1034750, hqdC (SAMIE_4000320).
(R)-Limonene => Limonene-1,2-epoxide. (R)-Limonene + NADH + Oxygen + H+ <=> Limonene-1,2-epoxide + NAD+ + H2O (R06398, EC 1.14.13.107). Catalysed by limonene 1,2-monooxygenase: SAMIE_1019300, SAMIE_1033590.
Limonene-1,2-epoxide => Limonene-1,2-diol. Limonene-1,2-epoxide + H2O <=> Limonene-1,2-diol (R05784, EC 3.3.2.8). Catalysed by limonene-1,2-epoxide hydrolase: SAMIE_2000930.
(S)-Limonene => (4S)-Limonene-1,2-epoxide. (S)-Limonene + NADH + H+ + Oxygen <=> (4S)-Limonene-1,2-epoxide + NAD+ + H2O (R09385, EC 1.14.13.107). Catalysed by limonene 1,2-monooxygenase: SAMIE_1019300, SAMIE_1033590.
(4S)-Limonene-1,2-epoxide => (1R,2R,4S)-Limonene-1,2-diol. (4S)-Limonene-1,2-epoxide + H2O <=> (1R,2R,4S)-Limonene-1,2-diol (R09387, EC 3.3.2.8). Catalysed by limonene-1,2-epoxide hydrolase: SAMIE_2000930.
(S)-Limonene => (4S)-Limonene-1,2-epoxide. (S)-Limonene + NADPH + Oxygen + H+ <=> (4S)-Limonene-1,2-epoxide + NADP+ + H2O (R09389, EC 1.14.13.107). Catalysed by limonene 1,2-monooxygenase: SAMIE_1019300, SAMIE_1033590.
(R)-Limonene => Limonene-1,2-epoxide. (R)-Limonene + NADPH + Oxygen + H+ <=> Limonene-1,2-epoxide + NADP+ + H2O (R09393, EC 1.14.13.107). Catalysed by limonene 1,2-monooxygenase: SAMIE_1019300, SAMIE_1033590.
